Organism: Pseudobacter ginsenosidimutans. Proteins placed by automatic annotation (unreviewed entries).

Sub-pathway: sn-glycerol 3-phosphate from glycerol
Step 1 of 1: glycerol kinase (EC 2.7.1.30). Genes: glpK (EV199_1058, A0A4V2F1W5)
  glycerol + ATP = sn-glycerol 3-phosphate + ADP + H(+) [RHEA:21644]

Pathway: glycerol degradation via glycerol kinase pathway (polyol metabolism) in Pseudobacter ginsenosidimutans.
